Protein modification > glycosylation > O-linked glycosylation > hydroxyproline O-linked glycosylation
Oryza sativa ssp. japonica, MapMan bin assignment (PLAZA 5.0)

Identifier: 18.1.2.1
Parent bin: Protein modification > glycosylation > O-linked glycosylation
Child terms with annotated genes: Protein modification > glycosylation > O-linked glycosylation > hydroxyproline O-linked glycosylation > hydroxyproline-O-arabinosyltransferase (HPAT) (3); Protein modification > glycosylation > O-linked glycosylation > hydroxyproline O-linked glycosylation > hydroxyproline-O-galactosyltransferase (HPGT) (3); Protein modification > glycosylation > O-linked glycosylation > hydroxyproline O-linked glycosylation > arabinosyltransferase (XEG113) (1); Protein modification > glycosylation > O-linked glycosylation > hydroxyproline O-linked glycosylation > arabinosyltransferase (RRA) (1); Protein modification > glycosylation > O-linked glycosylation > hydroxyproline O-linked glycosylation > hydroxyproline-O-galactosyltransferase (GALT) (5)

Protein modification > glycosylation > O-linked glycosylation > hydroxyproline O-linked glycosylation > hydroxyproline-O-arabinosyltransferase (HPAT) (3):
LOC4325171, LOC4338656, LOC4340306

Protein modification > glycosylation > O-linked glycosylation > hydroxyproline O-linked glycosylation > hydroxyproline-O-galactosyltransferase (HPGT) (3):
- LOC4345458 (hydroxyproline O-galactosyltransferase HPGT1)
- LOC107275810 (hydroxyproline O-galactosyltransferase HPGT3)
- LOC4340286 (hydroxyproline O-galactosyltransferase HPGT3)

Protein modification > glycosylation > O-linked glycosylation > hydroxyproline O-linked glycosylation > arabinosyltransferase (XEG113) (1):
- LOC4333340 (arabinosyltransferase XEG113)

Protein modification > glycosylation > O-linked glycosylation > hydroxyproline O-linked glycosylation > arabinosyltransferase (RRA) (1):
- LOC4343755 (arabinosyltransferase RRA2)

Protein modification > glycosylation > O-linked glycosylation > hydroxyproline O-linked glycosylation > hydroxyproline-O-galactosyltransferase (GALT) (5):
LOC107276423, LOC4334481, LOC4342643, LOC4342645, LOC4344592
